# Solute transport > carrier-mediated transport > CPA superfamily > CPA-2 family > proton:monovalent cation antiporter (CHX)

Organism: Malus domestica
Source: MapMan bin assignment (PLAZA 5.0)

Genes assigned to this bin (40):
- MD00G1094100
- MD01G1005100
- MD01G1158700
- MD01G1158800
- MD01G1160100
- MD02G1284200
- MD02G1284600
- MD02G1285000
- MD02G1285100
- MD02G1295300
- MD02G1296900
- MD02G1308800
- MD03G1056200
- MD03G1057100
- MD03G1057300
- MD04G1124400
- MD04G1124500
- MD04G1124700
- MD05G1291400
- MD06G1082400
- MD06G1096700
- MD06G1097000
- MD07G1013200
- MD07G1050200
- MD07G1050300
- MD07G1227200
- MD07G1227500
- MD07G1227600
- MD07G1228400
- MD10G1267300
- MD11G1057400
- MD11G1059100
- MD11G1059200
- MD12G1139700
- MD13G1136000
- MD14G1082300
- MD14G1117100
- MD15G1139600
- MD16G1131400
- MD17G1002700

Identifier: 24.2.8.2.1
Parent bin: Solute transport > carrier-mediated transport > CPA superfamily > CPA-2 family
